Organism: Durio zibethinus
Source: MapMan bin assignment (PLAZA 5.0)

Hydroxycinnamaldehyde dehydrogenase (1):
Duzib168G2327

MapMan bin: Cell wall organisation > cell wall hydroxycinnamic acids
Identifier: 21.5
Parent bin: Cell wall organisation
Child terms with annotated genes: Cell wall organisation > cell wall hydroxycinnamic acids > hydroxycinnamaldehyde dehydrogenase (1)
